2742601.4 (emmamglass/ProbioticsAndWomensHealth): Terpenoid backbone biosynthesis
Organism: Limosilactobacillus portuensis
13 reactions and 11 genes.
The model file names no subsystems; reactions are grouped by the subsystem or pathway that their identifiers have in BiGG, VMH, KEGG or MetaCyc, so a group may be only a fragment of its pathway.
Gene identifiers with a prefix, such as azz:DEW08_08080, appear to be sequence matches in KEGG and can belong to other species.

reaction | equation | compartment | EC | gene rule | PMID
rxn32619_c: (E)-4-hydroxy-3-methylbut-2-en-1-yl-diphosphate:oxidized ferredoxin | 2-C-methyl-D-erythritol2-4-cyclodiphosphate + 2 Reducedferredoxin + 2 H+ ⇌ 1-Hydroxy-2-methyl-2-butenyl 4-diphosphate + 2 Oxidizedferredoxin + H2O | cytosol | 1.17.7.1 | azz:DEW08_08080 | -
rxn26481_c: (E)-4-hydroxy-3-methylbut-2-en-1-yl diphosphate reductase | NADH + H+ + 1-Hydroxy-2-methyl-2-butenyl 4-diphosphate → H2O + NAD + DMAPP | cytosol | 1.17.1.2 | sth:STH1670 or piv:NCTC13079_00754 | -
rxn19936_c: Isopentenylpyrophosphate Isomerase | Isopentenyldiphosphate ⇌ DMAPP | cytosol | 5.3.3.2 | lrt:LRI_1057 | -
rxn38135_c: (2E,6E)-farnesyl diphosphate synthetase | Isopentenyldiphosphate + DMAPP → PPi + H+ + Geranyldiphosphate | cytosol | 2.5.1.1 | lmu:LBLM1_03510 | -
rxn38104_c: (2E,6E)-farnesyl diphosphate synthase | Geranyldiphosphate + Isopentenyldiphosphate → Farnesyldiphosphate + PPi + H+ | cytosol | 2.5.1.10 | lmu:LBLM1_03510 | -
rxn38099_c: Trans,Trans-Farnesyl-Diphosphate:Isopentenyl-Diphosphate Farnesyltranstransferase | Isopentenyldiphosphate + Farnesyldiphosphate → Geranylgeranyl diphosphate + PPi + H+ | cytosol | 2.5.1.29 | lmu:LBLM1_03510 | -
rxn29019_c: Heppp Synthase | 4 Isopentenyldiphosphate + Farnesyldiphosphate → all-trans-Heptaprenyl diphosphate + 4 PPi + 4 H+ | cytosol | 2.5.1.30 | lru:HMPREF0538_20140 | -
rxn19956_c: (E)-4-hydroxy-3-methylbut-2-en-1-yl diphosphate reductase | NADPH + H+ + 1-Hydroxy-2-methyl-2-butenyl 4-diphosphate → H2O + NADP + Isopentenyldiphosphate | cytosol | 1.17.1.2 | sth:STH1670 or piv:NCTC13079_00754 | -
rxn32376_c: Di-Trans,Poly-Cis-Decaprenyl-Diphosphate:Isopentenyl-Diphosphate | trans,trans,cis-Geranylgeranyl diphosphate + 7 Isopentenyldiphosphate → 7 PPi + 7 H+ + Bactoprenyl diphosphate | cytosol | 2.5.1.31 | lor:AYI71_00675 | -
rxn37685_c: Hydroxymethylglutaryl-Coa Reductase | Mevalonic acid + 2 NAD + CoA ⇌ HMG-CoA + 2 NADH + 2 H+ | cytosol | 1.1.1.88 | lor:AYI71_00910 | -
rxn20592_c: Atp:(R)-5-Phosphomevalonate Phosphotransferase | 5-phosphomevalonate + ATP + H+ ⇌ ADP + 5-diphosphomevalonate | cytosol | 2.7.4.2 | lru:HMPREF0538_22182 | -
rxn00829_c: Atp:(R)-5-Diphosphomevalonate Carboxy-Lyase (Adding Atp; Isopentenyl-Diphosphate-Forming) | 5-diphosphomevalonate + ATP → Isopentenyldiphosphate + ADP + Phosphate + CO2 | cytosol | 4.1.1.33 | lrt:LRI_1055 | -
rxn27525_c: Cdp-Me Kinase | 4--cytidine5-diphospho-2-C-methyl-D-erythritol + ATP ⇌ 2-phospho-4--cytidine5-diphospho-2-C-methyl-D-erythritol + ADP + H+ | cytosol | 2.7.1.148 | lrt:LRI_1740 | -